IMP biosynthesis via de novo pathway in Aquimarina algicola

Class: Purine metabolism. Proteins placed by automatic annotation (unreviewed entries).

Sub-pathway: IMP from 5-formamido-1-(5-phospho-D-ribosyl)imidazole-4-carboxamide
Step 1 of 1: IMP cyclohydrolase (EC 3.5.4.10); phosphoribosylaminoimidazolecarboxamide formyltransferase (EC 2.1.2.3). Genes: purH (FHK87_12825, A0A504JH40)
  IMP + H2O = 5-formamido-1-(5-phospho-D-ribosyl)imidazole-4-carboxamide [RHEA:18445]
  (6R)-10-formyltetrahydrofolate + 5-amino-1-(5-phospho-beta-D-ribosyl)imidazole-4-carboxamide = 5-formamido-1-(5-phospho-D-ribosyl)imidazole-4-carboxamide + (6S)-5,6,7,8-tetrahydrofolate [RHEA:22192]

Sub-pathway: N(1)-(5-phospho-D-ribosyl)glycinamide from 5-phospho-alpha-D-ribose 1-diphosphate
Step 2 of 2: phosphoribosylamine--glycine ligase (EC 6.3.4.13). Genes: purD (FHK87_09985, A0A504JJU9)
  5-phospho-beta-D-ribosylamine + glycine + ATP = N(1)-(5-phospho-beta-D-ribosyl)glycinamide + ADP + phosphate + H(+) [RHEA:17453]

Sub-pathway: N(2)-formyl-N(1)-(5-phospho-D-ribosyl)glycinamide from N(1)-(5-phospho-D-ribosyl)glycinamide (10-formyl THF route)
Step 1 of 1: phosphoribosylglycinamide formyltransferase 1 (EC 2.1.2.2). Genes: purN (FHK87_09255, A0A504JJG4)
  N(1)-(5-phospho-beta-D-ribosyl)glycinamide + (6R)-10-formyltetrahydrofolate = N(2)-formyl-N(1)-(5-phospho-beta-D-ribosyl)glycinamide + (6S)-5,6,7,8-tetrahydrofolate + H(+) [RHEA:15053]

Sub-pathway: 5-amino-1-(5-phospho-D-ribosyl)imidazole from N(2)-formyl-N(1)-(5-phospho-D-ribosyl)glycinamide
Step 1 of 2: phosphoribosylformylglycinamidine synthase (EC 6.3.5.3). Genes: purL (FHK87_13800, A0A504JF18)
  N(2)-formyl-N(1)-(5-phospho-beta-D-ribosyl)glycinamide + L-glutamine + ATP + H2O = 2-formamido-N(1)-(5-O-phospho-beta-D-ribosyl)acetamidine + L-glutamate + ADP + phosphate + H(+) [RHEA:17129]
Step 2 of 2: phosphoribosylformylglycinamidine cyclo-ligase (EC 6.3.3.1). Genes: FHK87_16565 (A0A504J291)
  2-formamido-N(1)-(5-O-phospho-beta-D-ribosyl)acetamidine + ATP = 5-amino-1-(5-phospho-beta-D-ribosyl)imidazole + ADP + phosphate + H(+) [RHEA:23032]

Sub-pathway: 5-amino-1-(5-phospho-D-ribosyl)imidazole-4-carboxylate from 5-amino-1-(5-phospho-D-ribosyl)imidazole (N5-CAIR route)
Step 1 of 2: 5-(carboxyamino)imidazole ribonucleotide synthase (EC 6.3.4.18). Genes: purK (FHK87_25490, A0A504J0X1)
  5-amino-1-(5-phospho-beta-D-ribosyl)imidazole + hydrogencarbonate + ATP = 5-carboxyamino-1-(5-phospho-D-ribosyl)imidazole + ADP + phosphate + 2 H(+) [RHEA:19317]
Step 2 of 2: 5-(carboxyamino)imidazole ribonucleotide mutase (EC 5.4.99.18). Genes: purE (FHK87_25495, A0A504ITM0)
  5-carboxyamino-1-(5-phospho-D-ribosyl)imidazole + H(+) = 5-amino-1-(5-phospho-D-ribosyl)imidazole-4-carboxylate [RHEA:13193]

Sub-pathway: 5-amino-1-(5-phospho-D-ribosyl)imidazole-4-carboxamide from 5-amino-1-(5-phospho-D-ribosyl)imidazole-4-carboxylate
Step 1 of 2: phosphoribosylaminoimidazolesuccinocarboxamide synthase (EC 6.3.2.6). Genes: purC (FHK87_19975, A0A504J6E1)
  5-amino-1-(5-phospho-D-ribosyl)imidazole-4-carboxylate + L-aspartate + ATP = (2S)-2-[5-amino-1-(5-phospho-beta-D-ribosyl)imidazole-4-carboxamido]succinate + ADP + phosphate + 2 H(+) [RHEA:22628]
Step 2 of 2: adenylosuccinate lyase (EC 4.3.2.2). Genes: purB (FHK87_23160, A0A504IVE6)
  N(6)-(1,2-dicarboxyethyl)-AMP = fumarate + AMP [RHEA:16853]
  (2S)-2-[5-amino-1-(5-phospho-beta-D-ribosyl)imidazole-4-carboxamido]succinate = 5-amino-1-(5-phospho-beta-D-ribosyl)imidazole-4-carboxamide + fumarate [RHEA:23920]

Sub-pathway: formate from 10-formyl-5,6,7,8-tetrahydrofolate
Step 1 of 1: formyltetrahydrofolate deformylase (EC 3.5.1.10). Genes: purU (FHK87_17155, A0A504J1C6)
  (6R)-10-formyltetrahydrofolate + H2O = (6S)-5,6,7,8-tetrahydrofolate + formate + H(+) [RHEA:19833]
